Pentose and glucuronate interconversion in Leeuwenhoekiella polynyae

Class: Carbohydrate metabolism. Proteins placed by automatic annotation (unreviewed entries).

Member: mannonate dehydratase (EC 4.2.1.8). Genes: uxuA (DSM02_1799, A0A4Q0P6D7), uxuA (DSM02_487, A0A4Q0PID8)
  D-mannonate = 2-dehydro-3-deoxy-D-gluconate + H2O [RHEA:20097]
Member: glucuronate isomerase (EC 5.3.1.12). Genes: uxaC (DSM02_472, A0A4Q0PHQ3)
  aldehydo-D-galacturonate = keto-D-tagaturonate [RHEA:27702]
  D-glucuronate = D-fructuronate [RHEA:13049]
